A KEGG organism pathway
Organism: Penaeus japonicus (kuruma prawn) (Eukaryotes > Animals > other Arthropods > Crustaceans)
Projected from a reference pathway through KEGG orthologs, so not all of it need apply to this organism.

## Reaction sequence 1
1) L-Leucine <=> 4-Methyl-2-oxopentanoate. L-Leucine + 2-Oxoglutarate <=> 4-Methyl-2-oxopentanoate + L-Glutamate (R01090, EC 2.6.1.42). Catalysed by branched-chain amino acid aminotransferase: Bcat (122244387).
2) 4-Methyl-2-oxopentanoate + Enzyme N6-(lipoyl)lysine => [Dihydrolipoyllysine-residue (2-methylpropanoyl)transferase] S-(3-methylbutanoyl)dihydrolipoyllysine. 4-Methyl-2-oxopentanoate + Thiamin diphosphate <=> 3-Methyl-1-hydroxybutyl-ThPP + CO2 (R07601, EC 1.2.4.4). Catalysed by 2-oxoisovalerate dehydrogenase E1 component subunit alpha: BckdhA (122248976); 2-oxoisovalerate dehydrogenase E1 component subunit beta: BckdhB (122254779). Then: 3-Methyl-1-hydroxybutyl-ThPP + Enzyme N6-(lipoyl)lysine <=> [Dihydrolipoyllysine-residue (2-methylpropanoyl)transferase] S-(3-methylbutanoyl)dihydrolipoyllysine + Thiamin diphosphate (R07602, EC 1.2.4.4). Catalysed by 2-oxoisovalerate dehydrogenase E1 component subunit alpha: BckdhA; 2-oxoisovalerate dehydrogenase E1 component subunit beta: BckdhB.
3) [Dihydrolipoyllysine-residue (2-methylpropanoyl)transferase] S-(3-methylbutanoyl)dihydrolipoyllysine => 3-Methylbutanoyl-CoA + Enzyme N6-(dihydrolipoyl)lysine. 3-Methylbutanoyl-CoA + Enzyme N6-(dihydrolipoyl)lysine <=> CoA + [Dihydrolipoyllysine-residue (2-methylpropanoyl)transferase] S-(3-methylbutanoyl)dihydrolipoyllysine (R04097, EC 2.3.1.168). Catalysed by 2-oxoisovalerate dehydrogenase E2 component (dihydrolipoyl transacylase): Dbct (122255313).
4) Enzyme N6-(dihydrolipoyl)lysine => Enzyme N6-(lipoyl)lysine. Enzyme N6-(dihydrolipoyl)lysine + NAD+ <=> Enzyme N6-(lipoyl)lysine + NADH + H+ (R07618, EC 1.8.1.4). Catalysed by dihydrolipoyl dehydrogenase: 122250984.
5) From the product of step 3: 3-Methylbutanoyl-CoA => 3-Methylcrotonyl-CoA. 3-Methylbutanoyl-CoA + FAD <=> 3-Methylcrotonyl-CoA + FADH2 (R04095, EC 1.3.8.4, 1.3.8.7). Catalysed by acyl-CoA dehydrogenase: Mcad (122249719); isovaleryl-CoA dehydrogenase: 122258363.
6) 3-Methylcrotonyl-CoA => 3-Methylglutaconyl-CoA. ATP + 3-Methylcrotonyl-CoA + HCO3- <=> ADP + Orthophosphate + 3-Methylglutaconyl-CoA (R04138, EC 6.4.1.4). Catalysed by 3-methylcrotonyl-CoA carboxylase alpha subunit: Mccc1 (122264907).
7) 3-Methylglutaconyl-CoA <=> (S)-3-Hydroxy-3-methylglutaryl-CoA. (S)-3-Hydroxy-3-methylglutaryl-CoA <=> 3-Methylglutaconyl-CoA + H2O (R02085, EC 4.2.1.18). Catalysed by methylglutaconyl-CoA hydratase: LOC122245945 (122245945), LOC147469152 (147469152).
8) (S)-3-Hydroxy-3-methylglutaryl-CoA => Acetoacetate. (S)-3-Hydroxy-3-methylglutaryl-CoA <=> Acetyl-CoA + Acetoacetate (R01360, EC 4.1.3.4). Catalysed by hydroxymethylglutaryl-CoA lyase: Hmgcl (122263305).

## Reaction sequence 2
1) Propanoyl-CoA => (S)-Methylmalonyl-CoA. ATP + Propanoyl-CoA + HCO3- <=> ADP + Orthophosphate + (S)-Methylmalonyl-CoA (R01859, EC 6.4.1.3). Catalysed by propionyl-CoA carboxylase alpha subunit: 122244206; propionyl-CoA carboxylase beta subunit: 122246464.
2) (S)-Methylmalonyl-CoA <=> (R)-Methylmalonyl-CoA. (R)-Methylmalonyl-CoA <=> (S)-Methylmalonyl-CoA (R02765, EC 5.1.99.1). Catalysed by methylmalonyl-CoA/ethylmalonyl-CoA epimerase: 122255383.
3) (R)-Methylmalonyl-CoA <=> Succinyl-CoA (R00833, EC 5.4.99.2). Catalysed by methylmalonyl-CoA mutase: 122254656.

## Further reactions
- 3-Methyl-2-oxobutanoic acid + Thiamin diphosphate => 2-Methyl-1-hydroxypropyl-ThPP. 3-Methyl-2-oxobutanoic acid + Thiamin diphosphate <=> 2-Methyl-1-hydroxypropyl-ThPP + CO2 (R07599, EC 1.2.4.4). Catalysed by 2-oxoisovalerate dehydrogenase E1 component subunit alpha: BckdhA; 2-oxoisovalerate dehydrogenase E1 component subunit beta: BckdhB.
- 2-Methyl-1-hydroxypropyl-ThPP + Enzyme N6-(lipoyl)lysine <=> [Dihydrolipoyllysine-residue (2-methylpropanoyl)transferase] S-(2-methylpropanoyl)dihydrolipoyllysine + Thiamin diphosphate (R07600, EC 1.2.4.4). Catalysed by 2-oxoisovalerate dehydrogenase E1 component subunit alpha: BckdhA; 2-oxoisovalerate dehydrogenase E1 component subunit beta: BckdhB.
- (S)-3-Methyl-2-oxopentanoic acid + Thiamin diphosphate => 2-Methyl-1-hydroxybutyl-ThPP. (S)-3-Methyl-2-oxopentanoic acid + Thiamin diphosphate <=> 2-Methyl-1-hydroxybutyl-ThPP + CO2 (R07603, EC 1.2.4.4). Catalysed by 2-oxoisovalerate dehydrogenase E1 component subunit alpha: BckdhA; 2-oxoisovalerate dehydrogenase E1 component subunit beta: BckdhB.
- Enzyme N6-(lipoyl)lysine + 2-Methyl-1-hydroxybutyl-ThPP => [Dihydrolipoyllysine-residue (2-methylpropanoyl)transferase] S-(2-methylbutanoyl)dihydrolipoyllysine + Thiamin diphosphate. 2-Methyl-1-hydroxybutyl-ThPP + Enzyme N6-(lipoyl)lysine <=> [Dihydrolipoyllysine-residue (2-methylpropanoyl)transferase] S-(2-methylbutanoyl)dihydrolipoyllysine + Thiamin diphosphate (R07604, EC 1.2.4.4). Catalysed by 2-oxoisovalerate dehydrogenase E1 component subunit alpha: BckdhA; 2-oxoisovalerate dehydrogenase E1 component subunit beta: BckdhB.
- [Dihydrolipoyllysine-residue (2-methylpropanoyl)transferase] S-(2-methylbutanoyl)dihydrolipoyllysine => (S)-2-Methylbutanoyl-CoA + Enzyme N6-(dihydrolipoyl)lysine. (S)-2-Methylbutanoyl-CoA + Enzyme N6-(dihydrolipoyl)lysine <=> CoA + [Dihydrolipoyllysine-residue (2-methylpropanoyl)transferase] S-(2-methylbutanoyl)dihydrolipoyllysine (R03174, EC 2.3.1.168). Catalysed by 2-oxoisovalerate dehydrogenase E2 component (dihydrolipoyl transacylase): Dbct.
- (S)-2-Methylbutanoyl-CoA => 2-Methylbut-2-enoyl-CoA. (S)-2-Methylbutanoyl-CoA + Acceptor <=> 2-Methylbut-2-enoyl-CoA + Reduced acceptor (R03172, EC 1.3.8.5, 1.3.8.7). Catalysed by acyl-CoA dehydrogenase: Mcad; short-chain 2-methylacyl-CoA dehydrogenase: 122257914.
- 2-Methylbut-2-enoyl-CoA => (2S,3S)-3-Hydroxy-2-methylbutanoyl-CoA. (2S,3S)-3-Hydroxy-2-methylbutanoyl-CoA <=> 2-Methylbut-2-enoyl-CoA + H2O (R04204, EC 4.2.1.17). Catalysed by enoyl-CoA hydratase: Echs1 (122258044); enoyl-CoA hydratase / long-chain 3-hydroxyacyl-CoA dehydrogenase: Mtpalpha (122242720).
- (2S,3S)-3-Hydroxy-2-methylbutanoyl-CoA <=> 2-Methylacetoacetyl-CoA. (2S,3S)-3-Hydroxy-2-methylbutanoyl-CoA + NAD+ <=> 2-Methylacetoacetyl-CoA + NADH + H+ (R04203, EC 1.1.1.178, 1.1.1.35). Catalysed by 3-hydroxyacyl-CoA dehydrogenase: 122253026; 3-hydroxyacyl-CoA dehydrogenase / 3-hydroxy-2-methylbutyryl-CoA dehydrogenase: scu (122266448).
- 2-Methylacetoacetyl-CoA => Propanoyl-CoA + Acetyl-CoA. Propanoyl-CoA + Acetyl-CoA <=> CoA + 2-Methylacetoacetyl-CoA (R00927, EC 2.3.1.16). Catalysed by acetyl-CoA acyltransferase 2: yip2 (122253570); acetyl-CoA acyltransferase: Mtpbeta (122242117).
- Acetyl-CoA <=> Acetoacetyl-CoA. 2 Acetyl-CoA <=> CoA + Acetoacetyl-CoA (R00238, EC 2.3.1.16, 2.3.1.9). Catalysed by acetyl-CoA C-acetyltransferase: Acat2 (122253589), Acat1 (122261533); acetyl-CoA acyltransferase 2: yip2; acetyl-CoA acyltransferase: Mtpbeta.
- Acetyl-CoA + Acetoacetyl-CoA => (S)-3-Hydroxy-3-methylglutaryl-CoA. (S)-3-Hydroxy-3-methylglutaryl-CoA + CoA <=> Acetyl-CoA + H2O + Acetoacetyl-CoA (R01978, EC 2.3.3.10). Catalysed by hydroxymethylglutaryl-CoA synthase: 122255766.
- [Dihydrolipoyllysine-residue (2-methylpropanoyl)transferase] S-(2-methylpropanoyl)dihydrolipoyllysine => 2-Methylpropanoyl-CoA + Enzyme N6-(dihydrolipoyl)lysine. 2-Methylpropanoyl-CoA + Enzyme N6-(dihydrolipoyl)lysine <=> CoA + [Dihydrolipoyllysine-residue (2-methylpropanoyl)transferase] S-(2-methylpropanoyl)dihydrolipoyllysine (R02662, EC 2.3.1.168). Catalysed by 2-oxoisovalerate dehydrogenase E2 component (dihydrolipoyl transacylase): Dbct.
- 2-Methylpropanoyl-CoA => 2-Methylprop-2-enoyl-CoA. 2-Methylpropanoyl-CoA + Acceptor <=> 2-Methylprop-2-enoyl-CoA + Reduced acceptor (R02661, EC 1.3.8.5, 1.3.8.7, 1.3.99.-). Catalysed by acyl-CoA dehydrogenase: Mcad; short-chain 2-methylacyl-CoA dehydrogenase: 122257914; isobutyryl-CoA dehydrogenase: 122258801.
- 2-Methylprop-2-enoyl-CoA => (S)-3-Hydroxyisobutyryl-CoA. 2-Methylprop-2-enoyl-CoA + H2O <=> (S)-3-Hydroxyisobutyryl-CoA (R04224, EC 4.2.1.17). Catalysed by enoyl-CoA hydratase: Echs1; enoyl-CoA hydratase / long-chain 3-hydroxyacyl-CoA dehydrogenase: Mtpalpha.
- (S)-3-Hydroxyisobutyryl-CoA => (S)-3-Hydroxyisobutyrate. (S)-3-Hydroxyisobutyryl-CoA + H2O <=> CoA + (S)-3-Hydroxyisobutyrate (R05064, EC 3.1.2.4). Catalysed by 3-hydroxyisobutyryl-CoA hydrolase: Hibch (122255194).
- (S)-Methylmalonate semialdehyde => Methylmalonate. (S)-Methylmalonate semialdehyde + NAD+ + H2O <=> Methylmalonate + NADH + H+ (R03869, EC 1.2.1.3). Catalysed by aldehyde dehydrogenase (NAD+): 122248064; aldehyde dehydrogenase family 9 member A1: LOC122249287 (122249287); aldehyde dehydrogenase family 7 member A1: Aldh7A1 (122248207).
- Methylmalonate => (R)-Methylmalonyl-CoA. Methylmalonate + CoA + ATP <=> (R)-Methylmalonyl-CoA + AMP + Diphosphate (R03383, EC 6.2.1.-). Catalysed by malonyl-CoA/methylmalonyl-CoA synthetase: Acsf3 (122252775).
- 3-Methylcrotonyl-CoA <=> 3-Hydroxyisovaleryl-CoA. 3-Hydroxyisovaleryl-CoA <=> 3-Methylcrotonyl-CoA + H2O (R04137, EC 4.2.1.17). Catalysed by enoyl-CoA hydratase: Echs1; enoyl-CoA hydratase / long-chain 3-hydroxyacyl-CoA dehydrogenase: Mtpalpha.
- Acetoacetate <=> Acetoacetyl-CoA. Succinyl-CoA + Acetoacetate <=> Succinate + Acetoacetyl-CoA (R00410, EC 2.8.3.5). Catalysed by 3-oxoacid CoA-transferase: SCOT (122250528).
- Acetoacetate => Acetoacetyl-CoA. ATP + Acetoacetate + CoA <=> AMP + Diphosphate + Acetoacetyl-CoA (R01357, EC 6.2.1.16). Catalysed by acetoacetyl-CoA synthetase: 122265913.
- L-Valine <=> 3-Methyl-2-oxobutanoic acid. L-Valine + 2-Oxoglutarate <=> 3-Methyl-2-oxobutanoic acid + L-Glutamate (R01214, EC 2.6.1.42). Catalysed by branched-chain amino acid aminotransferase: Bcat.
- (R)-3-Amino-2-methylpropanoate <=> 2-Methyl-3-oxopropanoate. (R)-3-Amino-2-methylpropanoate + Pyruvate <=> 2-Methyl-3-oxopropanoate + L-Alanine (R02050, EC 2.6.1.40). Catalysed by alanine-glyoxylate transaminase / (R)-3-amino-2-methylpropionate-pyruvate transaminase: 122266894.
- 2-Methyl-3-oxopropanoate => Propanoyl-CoA. 2-Methyl-3-oxopropanoate + CoA + NAD+ <=> Propanoyl-CoA + CO2 + NADH + H+ (R00922, EC 1.2.1.27). Catalysed by malonate-semialdehyde dehydrogenase (acetylating) / methylmalonate-semialdehyde dehydrogenase: 122257039.
- L-Isoleucine <=> (S)-3-Methyl-2-oxopentanoic acid. L-Isoleucine + 2-Oxoglutarate <=> (S)-3-Methyl-2-oxopentanoic acid + L-Glutamate (R02199, EC 2.6.1.42). Catalysed by branched-chain amino acid aminotransferase: Bcat.
- L-3-Aminoisobutanoate <=> (S)-Methylmalonate semialdehyde. L-3-Aminoisobutanoate + 2-Oxoglutarate <=> (S)-Methylmalonate semialdehyde + L-Glutamate (R04188, EC 2.6.1.22). Catalysed by 4-aminobutyrate aminotransferase / (S)-3-amino-2-methylpropionate transaminase: Gabat (122262548).

The pathway described above: Valine, leucine and isoleucine degradation - Penaeus japonicus (kuruma prawn)
KEGG pathway pja00280
Class: Metabolism > Amino acid metabolism

## Modules complete in this genome
- Leucine degradation, leucine => acetoacetate + acetyl-CoA (M00036)
- Propanoyl-CoA metabolism, propanoyl-CoA => succinyl-CoA (M00741)
